Cell cycle - Caulobacter - Sphingopyxis granuli
KEGG pathway sgi04112
Organism: Sphingopyxis granuli (Prokaryotes > Bacteria > Alphaproteobacteria > Sphingopyxis)
Genes are placed on KEGG's reference pathway by orthology. The organism may not use every step.
Class: Cellular Processes > Cell growth and death

[Interactions and regulation (reference wiring, genes placed by orthology)]
  Key: -> activation, -| inhibition, => induced expression, =| repressed expression, --- binding, -+- dissociation, ..> indirect effect, -/- lost interaction, ... state change.
  dnaA => gcrA; dnaB
  gcrA => ctrA
  gcrA =| dnaB
  ctrA => divK; ftsQ; ftsZ; ftsA; ftsW; murG; ccrM; SGRAN_3018 [dgcB]
  divK -| gelA
  lon -| ccrM
  the complex of clpP + clpX -| ctrA

[Genes]
  lon (SGRAN_2428): ATP-dependent protease La [K01338; EC 3.4.21.53]
  clpP (SGRAN_3577): ATP-dependent Clp protease proteolytic subunit [K01358; EC 3.4.21.92]
  dnaA (SGRAN_0729): chromosomal replication initiator protein [K02313]
  dnaB (SGRAN_2480): Replicative DNA helicase [K02314; EC 5.6.2.3]
  murG (SGRAN_1483): UDP-N-acetylglucosamine--N-acetylmuramyl-(pentapeptide) pyrophosphoryl-undecaprenol N-acetylglucosamine transferase [K02563; EC 2.4.1.227]
  ftsZ (SGRAN_1489): cell division protein FtsZ [K03531]
  clpX (SGRAN_3578): ATP-dependent Clp protease ATP-binding subunit ClpX [K03544]
  ftsW (SGRAN_1482): Cell division protein FtsW [K03588; EC 2.4.99.28]
  ftsQ (SGRAN_1487): cell division protein FtsQ [K03589]
  ftsA (SGRAN_1488): cell division protein FtsA [K03590]
  divK (SGRAN_0347): two-component system, cell cycle response regulator DivK [K11443]
  ecfE (SGRAN_2757): regulator of sigma E protease [K11749; EC 3.4.24.-]
  ccrM (SGRAN_2088): Modification methylase BabI [K13581; EC 2.1.1.72]
  gcrA (SGRAN_2251): GcrA cell cycle regulator [K13583]
  ctrA (SGRAN_3324): two-component system, cell cycle response regulator CtrA [K13584]
  gelA (SGRAN_2942): Multi-sensor hybrid histidine kinase [K13587; EC 2.7.13.3]
  SGRAN_3018: Diguanylate cyclase [K13590; EC 2.7.7.65]
